N(7)-methylguanine-tRNA biosynthesis in Hyella patelloides LEGE 07179

Class: tRNA modification. Proteins placed by automatic annotation (unreviewed entries).

Member: tRNA (guanine(46)-N(7))-methyltransferase (EC 2.1.1.33). Genes: trmB (H1P_1550008, A0A563VMM8)
  guanosine(46) in tRNA + S-adenosyl-L-methionine = N(7)-methylguanosine(46) in tRNA + S-adenosyl-L-homocysteine [RHEA:42708]
